Nitrogen metabolism in Photobacterium phosphoreum
Subsystem of Photobacterium_phosphoreum_MAG_02_testmultiplegenomes (TheMEMOLab/SalmonMicrobialGenomeAtlas_SMGA), a genome-scale metabolic model of Photobacterium phosphoreum. It holds 3 reactions and 2 genes.

- H2O + NAD+ + Ammonium ⇌ 2 H+ + Hydroxylamine + NADH in the cytosol. NADH:hydroxylamine oxidoreductase, encoded by Photobacterium_phosphoreum_MAG_02__testmultiplegenomes.RAST.CDS.3320.
- NADH + 2 Nitric oxide + 2 O2 → H+ + NAD+ + 2 Nitrate in the cytosol. nitric oxide dioxygenase (EC 1.14.12.17), encoded by Photobacterium_phosphoreum_MAG_02__testmultiplegenomes.RAST.CDS.1115.
- NADPH + 2 Nitric oxide + 2 O2 → H+ + NADP+ + 2 Nitrate in the cytosol. nitric oxide dioxygenase (EC 1.14.12.17), encoded by Photobacterium_phosphoreum_MAG_02__testmultiplegenomes.RAST.CDS.1115.